# Acidithiobacillus phage AcaML1

Carbohydrate-active enzymes of this genome, by CAZy family (locus or protein name [GenBank protein]).
Taxonomy ID: 1229761
Lineage: Viruses; Duplodnaviria; Heunggongvirae; Uroviricota; Caudoviricetes; unclassified Caudoviricetes
Glycoside Hydrolases (GH) in 1 proteins

GH24
  AcaML1_0064 [AFU62909.1]